Organism: Arabidopsis thaliana
Source: MapMan bin assignment (PLAZA 5.0)

Nicotinate transporter (1):
NiaP

Organic cation transporter (6):
OCT6, OCT3, OCT5, OCT2, OCT1, OCT4

MapMan bin: Solute transport > carrier-mediated transport > MFS superfamily > OCT family
Identifier: 24.2.2.3
Parent bin: Solute transport > carrier-mediated transport > MFS superfamily
Child terms with annotated genes: Solute transport > carrier-mediated transport > MFS superfamily > OCT family > nicotinate transporter (NiaP) (1); Solute transport > carrier-mediated transport > MFS superfamily > OCT family > organic cation transporter (OCT) (6)
